MapMan bin: RNA processing > RNA modification > mRNA methylation > N6-methyladenosine demethylation
Species: Musa acuminata
Database: MapMan bin assignment (PLAZA 5.0)
Identifier: 16.5.8.3
Parent bin: RNA processing > RNA modification > mRNA methylation
Child terms with annotated genes: RNA processing > RNA modification > mRNA methylation > N6-methyladenosine demethylation > demethylase (ALKBH9) (2); RNA processing > RNA modification > mRNA methylation > N6-methyladenosine demethylation > demethylase (ALKBH10) (3)

RNA processing > RNA modification > mRNA methylation > N6-methyladenosine demethylation > demethylase (ALKBH9) (2):
Ma11_g06260, Ma11_g17270

RNA processing > RNA modification > mRNA methylation > N6-methyladenosine demethylation > demethylase (ALKBH10) (3):
Ma03_g26030, Ma05_g29780, Ma08_g05870
